One subsystem of AGORA2 Staphylococcus cohnii subsp cohnii 532, a genome-scale metabolic model of Staphylococcus cohnii subsp cohnii 532, version 2.01: 20 reactions and 18 genes.

reaction | equation | compartment | EC | gene rule | PMID
Methyltransferase | 5 Methyltetrahydropteroyltri L glutamate + S-Adenosyl-L-homocysteine + H+ <=> S-Adenosyl-L-methionine + Tetrahydropteroyltri L glutamate | cytosol | 2.1.1.- | Staphylococcus_cohnii_subsp_cohnii_532__.RAST.CDS.791 | -
S-adenosylhomocysteine nucleosidase reversible | S-Adenosyl-L-homocysteine + H2O <=> Adenine + S-Ribosyl-L-homocysteine | cytosol | 3.2.2.9 | Staphylococcus_cohnii_subsp_cohnii_532__.RAST.CDS.1744 and Staphylococcus_cohnii_subsp_cohnii_532__.RAST.CDS.1744 | -
S-ribosylhomocysteine cleavage enzyme | S-Ribosyl-L-homocysteine => 4,5-dihydroxy-2,3-pentanedione + L-homocysteine | cytosol | 4.4.1.21 | Staphylococcus_cohnii_subsp_cohnii_532__.RAST.CDS.90 | -
O-Acetyl-L-homoserine acetate-lyase | O-Acetyl-L-homoserine + Reduced thioredoxin + thiosulfate(2-) <=> Acetate + H+ + L-homocysteine + Sulfite + Oxidized thioredoxin | cytosol | 2.5.1.49 | Staphylococcus_cohnii_subsp_cohnii_532__.RAST.CDS.2153 | -
cysteine synthase (Thiosulfate) | O-Acetyl-L-serine + Reduced thioredoxin + thiosulfate(2-) <=> Acetate + L-cysteine + H+ + Sulfite + Oxidized thioredoxin | cytosol | 2.5.1.47 | Staphylococcus_cohnii_subsp_cohnii_532__.RAST.CDS.26 | -
Cysteine Desulfhydrase | L-cysteine + H2O => Hydrogen sulfide + Ammonium + Pyruvate | cytosol | 4.4.1.1 | Staphylococcus_cohnii_subsp_cohnii_532__.RAST.CDS.2250 or Staphylococcus_cohnii_subsp_cohnii_532__.RAST.CDS.789 | -
O-acetylhomoserine (thiol)-lyase | O-Acetyl-L-homoserine + Hydrogen sulfide => Acetate + H+ + L-homocysteine | cytosol | 2.5.1.49 | Staphylococcus_cohnii_subsp_cohnii_532__.RAST.CDS.2153 | -
5 methyltetrahydropteroyltriglutamate homocysteine S methyltransferase | 5 Methyltetrahydropteroyltri L glutamate + L-homocysteine => L-methionine + Tetrahydropteroyltri L glutamate | cytosol | 2.1.1.14 | Staphylococcus_cohnii_subsp_cohnii_532__.RAST.CDS.791 | -
Methionine Adenosyltransferase | ATP + H2O + L-methionine => S-Adenosyl-L-methionine + phosphate + Diphosphate | cytosol | 2.5.1.6 | Staphylococcus_cohnii_subsp_cohnii_532__.RAST.CDS.2434 | -
L-methionine-S-oxide reductase, reversible | L-Methionine Sulfoxide + Reduced thioredoxin <=> H2O + L-methionine + Oxidized thioredoxin | cytosol | 1.8.4.13, 1.8.4.14 | Staphylococcus_cohnii_subsp_cohnii_532__.RAST.CDS.1668 or Staphylococcus_cohnii_subsp_cohnii_532__.RAST.CDS.1901 | -
cysteine synthase | O-Acetyl-L-serine + Hydrogen sulfide => Acetate + L-cysteine + H+ | cytosol | 2.5.1.47 | Staphylococcus_cohnii_subsp_cohnii_532__.RAST.CDS.26 | -
O-Acetyl-L-homoserine succinate-lyase (adding cysteine) | O-Acetyl-L-homoserine + L-cysteine => Acetate + L-cystathionine + H+ | cytosol | 2.5.1.48 | Staphylococcus_cohnii_subsp_cohnii_532__.RAST.CDS.788 | -
cystathionine b-lyase | L-cystathionine + H2O => L-homocysteine + Ammonium + Pyruvate | cytosol | 4.4.1.8 | Staphylococcus_cohnii_subsp_cohnii_532__.RAST.CDS.2250 or Staphylococcus_cohnii_subsp_cohnii_532__.RAST.CDS.789 | -
O-succinylhomoserine lyase reversible | L-cysteine + O-Succinyl-L-homoserine <=> L-cystathionine + H+ + Succinate | cytosol | 4.2.99.9 | Staphylococcus_cohnii_subsp_cohnii_532__.RAST.CDS.788 | -
O-succinylhomoserine lyase (H2S), irreversible | Hydrogen sulfide + O-Succinyl-L-homoserine => H+ + L-homocysteine + Succinate | cytosol | 4.2.99.9 | Staphylococcus_cohnii_subsp_cohnii_532__.RAST.CDS.2153 | -
homoserine O-trans-acetylase | Acetyl-CoA + L-homoserine <=> O-Acetyl-L-homoserine + CoA | cytosol | 2.3.1.31 | Staphylococcus_cohnii_subsp_cohnii_532__.RAST.CDS.843 | -
RE3009C | Phosphoadenosine phosphosulfate + Reduced thioredoxin => 2 H+ + adenosine 3,5-bismonophosphate(4-) + Sulfite + Oxidized thioredoxin | cytosol | - | Staphylococcus_cohnii_subsp_cohnii_532__.RAST.CDS.782 and Staphylococcus_cohnii_subsp_cohnii_532__.RAST.CDS.782 | -
Serine acetyltransferase (EC 2.3.1.30) | Acetyl-CoA + L-serine => O-Acetyl-L-serine + CoA | cytosol | 2.3.1.30 | Staphylococcus_cohnii_subsp_cohnii_532__.RAST.CDS.1570 | -
O-succinylhomoserine lyase (elimination) | H2O + O-Succinyl-L-homoserine => 2-Oxobutanoate + H+ + Ammonium + Succinate | cytosol | - | Staphylococcus_cohnii_subsp_cohnii_532__.RAST.CDS.788 | -
L-Serine Ammonia-Lyase Ec:4.3.1.17 | L-serine => Ammonium + Pyruvate | cytosol | 4.3.1.17 | (Staphylococcus_cohnii_subsp_cohnii_532__.RAST.CDS.695 or Staphylococcus_cohnii_subsp_cohnii_532__.RAST.CDS.1099) and (Staphylococcus_cohnii_subsp_cohnii_532__.RAST.CDS.694 or Staphylococcus_cohnii_subsp_cohnii_532__.RAST.CDS.1098) | -

Genes: Staphylococcus_cohnii_subsp_cohnii_532__.RAST.CDS.791, Staphylococcus_cohnii_subsp_cohnii_532__.RAST.CDS.1744, Staphylococcus_cohnii_subsp_cohnii_532__.RAST.CDS.2153, Staphylococcus_cohnii_subsp_cohnii_532__.RAST.CDS.2250, Staphylococcus_cohnii_subsp_cohnii_532__.RAST.CDS.789, Staphylococcus_cohnii_subsp_cohnii_532__.RAST.CDS.26, Staphylococcus_cohnii_subsp_cohnii_532__.RAST.CDS.843, Staphylococcus_cohnii_subsp_cohnii_532__.RAST.CDS.2434, Staphylococcus_cohnii_subsp_cohnii_532__.RAST.CDS.788, Staphylococcus_cohnii_subsp_cohnii_532__.RAST.CDS.1668, Staphylococcus_cohnii_subsp_cohnii_532__.RAST.CDS.1901, Staphylococcus_cohnii_subsp_cohnii_532__.RAST.CDS.782, Staphylococcus_cohnii_subsp_cohnii_532__.RAST.CDS.90, Staphylococcus_cohnii_subsp_cohnii_532__.RAST.CDS.1570, Staphylococcus_cohnii_subsp_cohnii_532__.RAST.CDS.695, Staphylococcus_cohnii_subsp_cohnii_532__.RAST.CDS.1099, Staphylococcus_cohnii_subsp_cohnii_532__.RAST.CDS.694, Staphylococcus_cohnii_subsp_cohnii_532__.RAST.CDS.1098

Subsystem: Methionine and cysteine metabolism